One subsystem of EMBL GEMs Pseudoxanthomonas dokdonensis DSM 21858, a genome-scale metabolic model of Pseudoxanthomonas dokdonensis DSM 21858: 5 reactions and 4 genes.
The model file names no subsystems; reactions are grouped by the subsystem or pathway that their identifiers have in BiGG, VMH, KEGG or MetaCyc, so a group may be only a fragment of its pathway.

1. 4 Hydroxyphenylpyruvateoxygen oxidoreductase, EC 1.13.11.27
   3-(4-Hydroxyphenyl)pyruvate + O2 -> CO2 + Homogentisate  (cytosol)
   Genes: WP_057658272.1

2. Homogentisateoxygen 1 2 oxidoreductase  decyclizing, EC 1.13.11.5
   O2 + Homogentisate -> H+ + 4 Maleylacetoacetate  (cytosol)
   Genes: WP_057658274.1

3. Maleylacetoacetate isomerase, EC 5.2.1.2
   4 Maleylacetoacetate -> 4 Fumarylacetoacetate  (cytosol)
   Genes: WP_057658303.1

4. Fumarylacetoacetase, EC 3.7.1.2
   H2O + 4 Fumarylacetoacetate -> Acetoacetate + Fumarate + H+  (cytosol)

5. 2-hydroxyhepta-2,4-diene-1,7-dioate isomerase
   2-Hydroxyhepta-2-4-dienedioate <-> 2-Oxohept-3-ene-1,7-dioate  (cytosol)
   Genes: WP_057658031.1

Genes: WP_057658272.1, WP_057658274.1, WP_057658031.1, WP_057658303.1

Subsystem: Tyrosine metabolism